Galactose metabolism in Phainopepla nitens

Class: Carbohydrate metabolism. Proteins placed by automatic annotation (unreviewed entries).

Member: aldose 1-epimerase (EC 5.1.3.3). Genes: Galm (PHANIT_R10721, A0A7L1UA84)
  alpha-D-glucose = beta-D-glucose [RHEA:10264]
  alpha-D-galactose = beta-D-galactose [RHEA:28675]
Member: UDP-glucose--hexose-1-phosphate uridylyltransferase (EC 2.7.7.12). Genes: Galt (PHANIT_R02796, A0A7L1TMI1)
  alpha-D-galactose 1-phosphate + UDP-alpha-D-glucose = alpha-D-glucose 1-phosphate + UDP-alpha-D-galactose [RHEA:13989]
Member: UDP-glucose 4-epimerase (EC 5.1.3.2); UDP-N-acetylglucosamine 4-epimerase (EC 5.1.3.7). Genes: Gale (PHANIT_R14340, A0A7L1TP84)
  UDP-alpha-D-glucose = UDP-alpha-D-galactose [RHEA:22168]
  UDP-N-acetyl-alpha-D-glucosamine = UDP-N-acetyl-alpha-D-galactosamine [RHEA:20517]
